# Riboflavin metabolism - Mucilaginibacter celer
KEGG pathway muh00740
Organism: Mucilaginibacter celer (Prokaryotes > Bacteria > Bacteroidota > Mucilaginibacter)
Derived from the reference map by orthology, which does not show that the pathway is active here.
Class: Metabolism > Metabolism of cofactors and vitamins

Riboflavin biosynthesis, plants and bacteria, GTP => riboflavin/FMN/FAD (module M00125, partly present):
Step 1: GTP => 2,5-Diamino-6-(5-phospho-D-ribosylamino)pyrimidin-4(3H)-one. GTP + 4 H2O <=> Formate + 2,5-Diamino-6-(5-phospho-D-ribosylamino)pyrimidin-4(3H)-one + 2 Orthophosphate (R00425, EC 3.5.4.25). Catalysed by 3,4-dihydroxy 2-butanone 4-phosphate synthase / GTP cyclohydrolase II: HYN43_022045.
Step 2: 2,5-Diamino-6-(5-phospho-D-ribosylamino)pyrimidin-4(3H)-one => 5-Amino-6-(5'-phosphoribosylamino)uracil. 2,5-Diamino-6-(5-phospho-D-ribosylamino)pyrimidin-4(3H)-one + H2O <=> 5-Amino-6-(5'-phosphoribosylamino)uracil + Ammonia (R03459, EC 3.5.4.26). Catalysed by diaminohydroxyphosphoribosylaminopyrimidine deaminase / 5-amino-6-(5-phosphoribosylamino)uracil reductase: ribD (HYN43_009240).
Step 3: 5-Amino-6-(5'-phosphoribosylamino)uracil => 5-Amino-6-(5'-phospho-D-ribitylamino)uracil. 5-Amino-6-(5'-phospho-D-ribitylamino)uracil + NADP+ <=> 5-Amino-6-(5'-phosphoribosylamino)uracil + NADPH + H+ (R03458, EC 1.1.1.193). Catalysed by diaminohydroxyphosphoribosylaminopyrimidine deaminase / 5-amino-6-(5-phosphoribosylamino)uracil reductase: ribD.
Step 4: 5-Amino-6-(5'-phospho-D-ribitylamino)uracil => 5-Amino-6-(1-D-ribitylamino)uracil. Reaction R07280. No gene is listed for this step.
Step 5: New starting compound: D-Ribulose 5-phosphate => L-3,4-Dihydroxybutan-2-one 4-phosphate. D-Ribulose 5-phosphate <=> L-3,4-Dihydroxybutan-2-one 4-phosphate + Formate (R07281, EC 4.1.99.12). Catalysed by 3,4-dihydroxy 2-butanone 4-phosphate synthase / GTP cyclohydrolase II: HYN43_022045.
Step 6: 5-Amino-6-(1-D-ribitylamino)uracil + L-3,4-Dihydroxybutan-2-one 4-phosphate => 6,7-Dimethyl-8-(D-ribityl)lumazine. 5-Amino-6-(1-D-ribitylamino)uracil + L-3,4-Dihydroxybutan-2-one 4-phosphate <=> 6,7-Dimethyl-8-(D-ribityl)lumazine + 2 H2O + Orthophosphate (R04457, EC 2.5.1.78). Catalysed by 6,7-dimethyl-8-ribityllumazine synthase: HYN43_021235.
Step 7: 6,7-Dimethyl-8-(D-ribityl)lumazine => Riboflavin. 2 6,7-Dimethyl-8-(D-ribityl)lumazine <=> Riboflavin + 5-Amino-6-(1-D-ribitylamino)uracil (R00066, EC 2.5.1.9). Catalysed by riboflavin synthase: HYN43_006930.
Step 8: Riboflavin => FMN. ATP + Riboflavin <=> ADP + FMN (R00549, EC 2.7.1.26). Catalysed by riboflavin kinase / FMN adenylyltransferase: HYN43_027055.
Step 9: FMN => FAD. ATP + FMN <=> Diphosphate + FAD (R00161, EC 2.7.7.2). Catalysed by riboflavin kinase / FMN adenylyltransferase: HYN43_027055.

Further reactions:
* FMN => Riboflavin. FMN + H2O <=> Riboflavin + Orthophosphate (R00548, EC 3.1.3.2). Catalysed by tartrate-resistant acid phosphatase type 5: HYN43_013015.
* Dimethylallyl phosphate + Reduced FMN => Prenylated FMNH2. Dimethylallyl phosphate + Reduced FMN <=> Prenylated FMNH2 + Orthophosphate (R11225, EC 2.5.1.129). Catalysed by flavin prenyltransferase: HYN43_009300.
* Dimethylallyl diphosphate => Dimethylallyl phosphate. Dimethylallyl diphosphate + H2O <=> Dimethylallyl phosphate + Orthophosphate (R12896, EC 3.6.1.-). Catalysed by ADP-ribose diphosphatase: HYN43_000035, HYN43_000925.

Compounds on the reference map, across all species:
FAD; GTP; FMN; D-Ribulose 5-phosphate; Dimethylallyl diphosphate; Riboflavin; Ribitol; Reduced riboflavin; 5-Amino-6-(5'-phosphoribosylamino)uracil; 2,5-Diamino-6-(5-phospho-D-ribosylamino)pyrimidin-4(3H)-one; FADH2; Prenol; Lumichrome; Reduced FMN; Dimethylbenzimidazole; 6,7-Dimethyl-8-(D-ribityl)lumazine; 5-Amino-6-(5'-phospho-D-ribitylamino)uracil; 5-Amino-6-(1-D-ribitylamino)uracil; 7-Hydroxy-6-methyl-8-ribityllumazine; L-3,4-Dihydroxybutan-2-one 4-phosphate; 2-Amino-5-formylamino-6-(5-phospho-D-ribosylamino)pyrimidin-4(3H)-one; 2,5-Diamino-6-(5-phospho-D-ribitylamino)pyrimidin-4(3H)-one; Dimethylallyl phosphate; Prenylated FMNH2

Related pathways:
* Pentose phosphate pathway; Pentose and glucuronate interconversions; Purine metabolism; Porphyrin metabolism; Terpenoid backbone biosynthesis
